Pyridoxine 5'-phosphate biosynthesis in Stutzerimonas stutzeri ATCC 17588 = LMG 11199

Class: Cofactor biosynthesis. Proteins placed by automatic annotation (unreviewed entries).

Sub-pathway: pyridoxine 5'-phosphate from D-erythrose 4-phosphate
Step 2 of 5: 4-phosphoerythronate dehydrogenase (EC 1.1.1.290). Genes: pdxB (PSTAB_1716, F8H817)
  4-phospho-D-erythronate + NAD(+) = (R)-3-hydroxy-2-oxo-4-phosphooxybutanoate + NADH + H(+) [RHEA:18829]
Step 3 of 5: phosphoserine transaminase (EC 2.6.1.52). Genes: serC (PSTAB_2222, F8H051)
  O-phospho-L-serine + 2-oxoglutarate = 3-phosphooxypyruvate + L-glutamate [RHEA:14329]
  4-(phosphooxy)-L-threonine + 2-oxoglutarate = (R)-3-hydroxy-2-oxo-4-phosphooxybutanoate + L-glutamate [RHEA:16573]
Step 4 of 5: 4-hydroxythreonine-4-phosphate dehydrogenase (EC 1.1.1.262). Genes: pdxA (PSTAB_0622, F8H977)
  4-(phosphooxy)-L-threonine + NAD(+) = 3-amino-2-oxopropyl phosphate + CO2 + NADH [RHEA:32275]
Step 5 of 5: pyridoxine 5'-phosphate synthase (EC 2.6.99.2). Genes: pdxJ (PSTAB_1142, F8H1C5)
  3-amino-2-oxopropyl phosphate + 1-deoxy-D-xylulose 5-phosphate = pyridoxine 5'-phosphate + phosphate + 2 H2O + H(+) [RHEA:15265]
